A KEGG organism pathway
Organism: Peptostreptococcus anaerobius (Prokaryotes > Bacteria > Clostridia > Peptostreptococcus)
Derived from the reference map by orthology, which does not show that the pathway is active here.
Only part of this genome's gene assignments is listed here.

## Genes
cysE (M1L67_00980): serine O-acetyltransferase [K00640; EC 2.3.1.30]
M1L67_09295: MBOAT family protein [K19294]

The pathway described above: Exopolysaccharide biosynthesis - Peptostreptococcus anaerobius
KEGG pathway panb00543
Class: Metabolism > Glycan biosynthesis and metabolism

Extracellular polysaccharides or exopolysaccharides (EPS) are diverse macromolecules synthesized by microorganisms and secreted into the surrounding environment. Major parts of biofilms for bacterial communities are formed by exopolysaccharides, such as colonic acid, alginate, Psl polysaccharide, poly-N-acetyl-glucosamine and vibrio polysaccharide. Other examples of EPSs include amylovoran and stewartan in plant-pathogenic bacteria, as well as industrially used xanthan.
